MapMan bin: Chromatin organisation > chromatin structure > DNA wrapping
Species: Panicum hallii
Database: MapMan bin assignment (PLAZA 5.0)
Identifier: 12.1.1
Parent bin: Chromatin organisation > chromatin structure
Child terms with annotated genes: Chromatin organisation > chromatin structure > DNA wrapping > histone (H2A) (15); Chromatin organisation > chromatin structure > DNA wrapping > histone (H2B) (11); Chromatin organisation > chromatin structure > DNA wrapping > histone (H3) (11); Chromatin organisation > chromatin structure > DNA wrapping > histone (H4) (8)

Chromatin organisation > chromatin structure > DNA wrapping > histone (H2A) (15):
Pahal.2G344500 Pahal.2G344600 Pahal.2G400000 Pahal.2G400400 Pahal.3G093800 Pahal.3G094100 Pahal.3G249800 Pahal.3G448900 Pahal.3G449300 Pahal.8G219000 Pahal.9G091900 Pahal.9G092000 Pahal.9G109400 Pahal.9G511266 Pahal.9G595700

Chromatin organisation > chromatin structure > DNA wrapping > histone (H2B) (11):
- Pahal.5G476700
- Pahal.5G476000
- Pahal.6G246800
- Pahal.5G096700
- Pahal.9G511400
- Pahal.5G265900
- Pahal.5G476250
- Pahal.3G250800
- Pahal.1G366700
- Pahal.2G135000
- Pahal.6G227700

Chromatin organisation > chromatin structure > DNA wrapping > histone (H3) (11):
Pahal.1G260800, Pahal.1G277200, Pahal.3G262300, Pahal.4G341300, Pahal.5G078300, Pahal.5G478600, Pahal.7G145800, Pahal.7G146800, Pahal.7G171800, Pahal.9G442800, Pahal.9G442825

Chromatin organisation > chromatin structure > DNA wrapping > histone (H4) (8):
Pahal.2G273500, Pahal.2G273700, Pahal.2G359700, Pahal.3G246300, Pahal.5G100400, Pahal.7G266400, Pahal.9G401600, Pahal.9G629100
